Pathway: Non-homologous end-joining - Mycolicibacter heraklionensis
KEGG pathway mher03450
Organism: Mycolicibacter heraklionensis (Prokaryotes > Bacteria > Actinomycetota > Mycolicibacter)
Projected from a reference pathway through KEGG orthologs, so not all of it need apply to this organism.
Class: Genetic Information Processing > Replication and repair

Genes:
* K3U94_04780: Ku protein [K10979]
* K3U94_04785: ATP-dependent DNA ligase [K01971; EC 6.5.1.1]
